Tetrahydrofolate biosynthesis in Mesonia algae

Class: Cofactor biosynthesis. Proteins placed by automatic annotation (unreviewed entries).

Sub-pathway: 2-amino-4-hydroxy-6-hydroxymethyl-7,8-dihydropteridine diphosphate from 7,8-dihydroneopterin triphosphate
Step 3 of 4: dihydroneopterin aldolase (EC 4.1.2.25). Genes: LX95_00510 (A0A2W7IB90)
  7,8-dihydroneopterin = 6-hydroxymethyl-7,8-dihydropterin + glycolaldehyde [RHEA:10540]

Sub-pathway: 7,8-dihydrofolate from 2-amino-4-hydroxy-6-hydroxymethyl-7,8-dihydropteridine diphosphate and 4-aminobenzoate
Step 1 of 2: dihydropteroate synthase (EC 2.5.1.15). Genes: LX95_02472 (A0A2W7I0M0)
  (7,8-dihydropterin-6-yl)methyl diphosphate + 4-aminobenzoate = 7,8-dihydropteroate + diphosphate [RHEA:19949]

Sub-pathway: 5,6,7,8-tetrahydrofolate from 7,8-dihydrofolate
Step 1 of 1: dihydrofolate reductase (EC 1.5.1.3). Genes: LX95_01145 (A0A2W7I5I4)
  (6S)-5,6,7,8-tetrahydrofolate + NADP(+) = 7,8-dihydrofolate + NADPH + H(+) [RHEA:15009]

Not placed at a step:
Other members. Genes: LX95_01162 (A0A2W7I483)
